Glycine, serine and threonine metabolism - Pseudomonas avellanae
KEGG pathway pavl00260
Organism: Pseudomonas avellanae (Prokaryotes > Bacteria > other Gammaproteobacteria > Pseudomonas)
Derived from the reference map by orthology, which does not show that the pathway is active here.
Class: Metabolism > Amino acid metabolism

Serine is derived from 3-phospho-D-glycerate, an intermediate of glycolysis, and glycine is derived from serine. Threonine is an essential amino acid, which animals cannot synthesize. In bacteria and plants, threonine is derived from aspartate.

## Betaine degradation, bacteria, betaine => pyruvate (module M00975, complete in this genome)
1) Betaine => N,N-Dimethylglycine. Betaine + NADH + H+ + Oxygen <=> N,N-Dimethylglycine + NAD+ + Formaldehyde + H2O (R13016, EC 1.14.13.251). Catalysed by glycine betaine monooxygenase A: BKM03_02285; glycine betaine monooxygenase B: BKM03_02295.
2) N,N-Dimethylglycine => Sarcosine. N,N-Dimethylglycine + 2 Oxidized ferredoxin + H2O <=> Sarcosine + Formaldehyde + 2 Reduced ferredoxin + 2 H+ (R13028, EC 1.5.7.3). Catalysed by N,N-dimethylglycine/sarcosine dehydrogenase: BKM03_02260; N,N-dimethylglycine/sarcosine dehydrogenase ferredoxin subunit: BKM03_02265; N,N-dimethylglycine/sarcosine catabolism electron transfer flavoprotein subunit alpha: BKM03_02270; N,N-dimethylglycine/sarcosine catabolism electron transfer flavoprotein subunit beta: BKM03_02275.
3) Sarcosine => Glycine. Sarcosine + H2O + Oxygen <=> Glycine + Formaldehyde + Hydrogen peroxide (R00610, EC 1.5.3.1). Catalysed by sarcosine oxidase: BKM03_12365; sarcosine oxidase, subunit alpha: BKM03_02600, BKM03_17175; sarcosine oxidase, subunit beta: BKM03_02610, BKM03_17165; sarcosine oxidase, subunit delta: BKM03_02605, BKM03_17170; sarcosine oxidase, subunit gamma: BKM03_02595, BKM03_17180. Alternatively: Sarcosine + Tetrahydrofolate + Oxygen <=> Glycine + 5,10-Methylenetetrahydrofolate + Hydrogen peroxide (R12967, EC 1.5.3.24). Catalysed by sarcosine oxidase, subunit alpha: BKM03_02600, BKM03_17175; sarcosine oxidase, subunit beta: BKM03_02610, BKM03_17165; sarcosine oxidase, subunit delta: BKM03_02605, BKM03_17170; sarcosine oxidase, subunit gamma: BKM03_02595, BKM03_17180. Alternatively: Sarcosine + 2 Oxidized ferredoxin + H2O <=> Glycine + Formaldehyde + 2 Reduced ferredoxin + 2 H+ (R13029, EC 1.5.7.3). Catalysed by N,N-dimethylglycine/sarcosine dehydrogenase: BKM03_02260; N,N-dimethylglycine/sarcosine dehydrogenase ferredoxin subunit: BKM03_02265; N,N-dimethylglycine/sarcosine catabolism electron transfer flavoprotein subunit alpha: BKM03_02270; N,N-dimethylglycine/sarcosine catabolism electron transfer flavoprotein subunit beta: BKM03_02275.
4) Glycine <=> L-Serine. 5,10-Methylenetetrahydrofolate + Glycine + H2O <=> Tetrahydrofolate + L-Serine (R00945, EC 2.1.2.1). Catalysed by glycine hydroxymethyltransferase: glyA (BKM03_02615), glyA (BKM03_24915).
5) L-Serine => Pyruvate. L-Serine <=> Pyruvate + Ammonia (R00220, EC 4.3.1.17, 4.3.1.19). Catalysed by L-serine dehydratase: BKM03_20165; threonine dehydratase: ilvA (BKM03_09995), ilvA (BKM03_27820).

## Threonine biosynthesis, aspartate => homoserine => threonine (module M00018, complete in this genome)
1) L-Aspartate => 4-Phospho-L-aspartate. ATP + L-Aspartate <=> ADP + 4-Phospho-L-aspartate (R00480, EC 2.7.2.4). Catalysed by aspartate kinase: BKM03_20480.
2) 4-Phospho-L-aspartate => L-Aspartate 4-semialdehyde. L-Aspartate 4-semialdehyde + Orthophosphate + NADP+ <=> 4-Phospho-L-aspartate + NADPH + H+ (R02291, EC 1.2.1.11). Catalysed by aspartate-semialdehyde dehydrogenase: asd (BKM03_18390).
3) L-Aspartate 4-semialdehyde <=> L-Homoserine. L-Homoserine + NAD+ <=> L-Aspartate 4-semialdehyde + NADH + H+ (R01773, EC 1.1.1.3). Catalysed by homoserine dehydrogenase: BKM03_08310. Alternatively: L-Homoserine + NADP+ <=> L-Aspartate 4-semialdehyde + NADPH + H+ (R01775, EC 1.1.1.3). Catalysed by homoserine dehydrogenase: BKM03_08310.
4) L-Homoserine => O-Phospho-L-homoserine. ATP + L-Homoserine <=> ADP + O-Phospho-L-homoserine (R01771, EC 2.7.1.39). Catalysed by phosphoserine / homoserine phosphotransferase: thrH (BKM03_17875); homoserine kinase type II: BKM03_01965.
5) O-Phospho-L-homoserine => L-Threonine. O-Phospho-L-homoserine + H2O <=> L-Threonine + Orthophosphate (R01466, EC 4.2.3.1). Catalysed by threonine synthase: BKM03_08315.

## Serine biosynthesis, glycerate-3P => serine (module M00020, complete in this genome)
1) 3-Phospho-D-glycerate <=> 3-Phosphonooxypyruvate. 3-Phospho-D-glycerate + NAD+ <=> 3-Phosphonooxypyruvate + NADH + H+ (R01513, EC 1.1.1.95). Catalysed by D-3-phosphoglycerate dehydrogenase / 2-oxoglutarate reductase: BKM03_27850.
2) 3-Phosphonooxypyruvate <=> O-Phospho-L-serine. O-Phospho-L-serine + 2-Oxoglutarate <=> 3-Phosphonooxypyruvate + L-Glutamate (R04173, EC 2.6.1.52). Catalysed by phosphoserine aminotransferase: BKM03_21015.
3) O-Phospho-L-serine => L-Serine. O-Phospho-L-serine + H2O <=> L-Serine + Orthophosphate (R00582, EC 3.1.3.3). Catalysed by phosphoserine phosphatase: serB (BKM03_26080); phosphoserine / homoserine phosphotransferase: thrH.

## Betaine biosynthesis, choline => betaine (module M00555, complete in this genome)
1) Choline => Betaine aldehyde. Choline + Acceptor <=> Betaine aldehyde + Reduced acceptor (R01025, EC 1.1.99.1). Catalysed by choline dehydrogenase: betA (BKM03_02530).
2) Betaine aldehyde => Betaine. Betaine aldehyde + NAD+ + H2O <=> Betaine + NADH + 2 H+ (R02565, EC 1.2.1.8). Catalysed by betaine-aldehyde dehydrogenase: BKM03_02520. Alternatively: Betaine aldehyde + NADP+ + H2O <=> Betaine + NADPH + 2 H+ (R02566, EC 1.2.1.8). Catalysed by betaine-aldehyde dehydrogenase: BKM03_02520.

## Glycine cleavage system (module M00621, complete in this genome)
1) Glycine + Lipoylprotein <=> [Protein]-S8-aminomethyldihydrolipoyllysine + CO2 (R03425, EC 1.4.4.2). Catalysed by glycine cleavage system P protein (glycine dehydrogenase): gcvP (BKM03_07180).
2) [Protein]-S8-aminomethyldihydrolipoyllysine + Tetrahydrofolate <=> Dihydrolipoylprotein + 5,10-Methylenetetrahydrofolate + Ammonia (R04125, EC 2.1.2.10). Catalysed by glycine cleavage system T protein (aminomethyltransferase): gcvT (BKM03_01825), gcvT (BKM03_07175).
3) Dihydrolipoylprotein => Lipoylprotein. Dihydrolipoylprotein + NAD+ <=> Lipoylprotein + NADH + H+ (R03815, EC 1.8.1.4). Catalysed by dihydrolipoyl dehydrogenase: lpdA (BKM03_18265).
4) From the substrate of step 2: Glycine + Tetrahydrofolate => Ammonia + 5,10-Methylenetetrahydrofolate. Glycine + Tetrahydrofolate + NAD+ <=> 5,10-Methylenetetrahydrofolate + Ammonia + CO2 + NADH + H+ (R01221, EC 1.4.1.27). Catalysed by glycine cleavage system P protein (glycine dehydrogenase): gcvP; dihydrolipoyl dehydrogenase: lpdA; glycine cleavage system T protein (aminomethyltransferase): gcvT; glycine cleavage system H protein: gcvH (BKM03_01830), gcvH (BKM03_07185).

## Ectoine biosynthesis, aspartate => ectoine (module M00033, partly present)
1) L-Aspartate => 4-Phospho-L-aspartate. Reaction R00480 (BKM03_20480), as in step 1 of module M00018.
2) 4-Phospho-L-aspartate => L-Aspartate 4-semialdehyde. Reaction R02291 (asd), as in step 2 of module M00018.
3) L-Aspartate 4-semialdehyde => L-2,4-Diaminobutanoate. L-Glutamate + L-Aspartate 4-semialdehyde <=> 2-Oxoglutarate + L-2,4-Diaminobutanoate (R06977, EC 2.6.1.76). Catalysed by diaminobutyrate-2-oxoglutarate transaminase: BKM03_14830, BKM03_18665.
4) L-2,4-Diaminobutanoate => N(gamma)-Acetyldiaminobutyrate. Reaction R06978. No gene is listed for this step.
5) N(gamma)-Acetyldiaminobutyrate => Ectoine. N(gamma)-Acetyldiaminobutyrate <=> H2O + Ectoine (R06979, EC 4.2.1.108). Catalysed by L-ectoine synthase: BKM03_27405.

## Further reactions
L-Threonine <=> Glycine. L-Threonine <=> Glycine + Acetaldehyde (R00751, EC 4.1.2.48). Catalysed by threonine aldolase: BKM03_02345, BKM03_20490.
Aminoacetone => Methylglyoxal. Aminoacetone + H2O + Oxygen <=> Methylglyoxal + Ammonia + Hydrogen peroxide (R02529, EC 1.4.3.4). Catalysed by monoamine oxidase: BKM03_26705, BKM03_13890.
Glycine <=> L-Allothreonine. L-Allothreonine <=> Glycine + Acetaldehyde (R06171, EC 4.1.2.48). Catalysed by threonine aldolase: BKM03_02345, BKM03_20490.
L-Threonine => 2-Oxobutanoate. L-Threonine <=> 2-Oxobutanoate + Ammonia (R00996, EC 4.3.1.19). Catalysed by threonine dehydratase: ilvA.
D-Serine <=> Pyruvate. D-Serine <=> Pyruvate + Ammonia (R00221, EC 4.3.1.18). Catalysed by D-serine dehydratase: BKM03_15305.
L-Serine => Phosphatidylserine. CDP-diacylglycerol + L-Serine <=> CMP + Phosphatidylserine (R01800, EC 2.7.8.8). Catalysed by CDP-diacylglycerol---serine O-phosphatidyltransferase: BKM03_11915; CDP-diacylglycerol---serine O-phosphatidyltransferase: pssA (BKM03_05775).
L-Serine => L-Tryptophan. L-Serine + Indoleglycerol phosphate <=> L-Tryptophan + D-Glyceraldehyde 3-phosphate + H2O (R02722, EC 4.2.1.20). Catalysed by tryptophan synthase alpha chain: BKM03_00290; tryptophan synthase beta chain: trpB (BKM03_00295).
D-Glycerate <=> Hydroxypyruvate. D-Glycerate + NAD+ <=> Hydroxypyruvate + NADH + H+ (R01388, EC 1.1.1.81). Catalysed by glyoxylate/hydroxypyruvate/2-ketogluconate reductase: BKM03_06925; glyoxylate/hydroxypyruvate reductase: BKM03_01400.
D-Glycerate <=> Hydroxypyruvate. D-Glycerate + NADP+ <=> Hydroxypyruvate + NADPH + H+ (R01392, EC 1.1.1.79, 1.1.1.81). Catalysed by glyoxylate/hydroxypyruvate/2-ketogluconate reductase: BKM03_06925; glyoxylate/hydroxypyruvate reductase: BKM03_01400.
D-Glycerate => 2-Phospho-D-glycerate. D-Glycerate + ATP <=> 2-Phospho-D-glycerate + ADP (R08572, EC 2.7.1.165). Catalysed by glycerate 2-kinase: BKM03_12600.
2-Phospho-D-glycerate <=> 3-Phospho-D-glycerate (R01518, EC 5.4.2.12). Catalysed by 2,3-bisphosphoglycerate-independent phosphoglycerate mutase: BKM03_28005.

## Modules complete in this genome
Serine biosynthesis, glycerate-3P => serine (M00020)
Threonine biosynthesis, aspartate => homoserine => threonine (M00018)
Betaine biosynthesis, choline => betaine (M00555)
Glycine cleavage system (M00621)
Betaine degradation, bacteria, betaine => pyruvate (M00975)
